Path2Models BMID000000141986: Steroid hormone biosynthesis
Organism: Entamoeba histolytica HM-1:IMSS
4 reactions and 1 gene.
The model assigns no subsystems; reactions are grouped by the KEGG pathway of their KEGG reaction, so a group may be only a fragment of its pathway. Arrows are two-way because the pipeline did not curate directions.

reaction | equation | compartment | EC | gene rule | PMID
MNXR3033_i: Estradiol-17beta:NAD+ 17-oxidoreductase | H(+) + NADH(2-) + estrone ⇌ 17beta-estradiol + NAD(+) | intracellular | 1.1.1.51, 1.1.1.62 | EHI_165070 | -
MNXR3028_i: Estradiol-17beta:NADP+ 17-oxidoreductase | H(+) + estrone + NADPH ⇌ 17beta-estradiol + NADP(+) | intracellular | 1.1.1.51, 1.1.1.62 | EHI_165070 | -
MNXR5485_i: Estriol:NADP+ 17-oxidoreductase | H(+) + 16alpha-hydroxyestrone + NADPH ⇌ estriol + NADP(+) | intracellular | 1.1.1.62 | EHI_165070 | -
MNXR5586_i: Estriol:NAD+ 17-oxidoreductase | H(+) + NADH(2-) + 16alpha-hydroxyestrone ⇌ estriol + NAD(+) | intracellular | 1.1.1.62 | EHI_165070 | -